Galactosylcyclitol biosynthesis

Organism: Daucus carota
Source: Plant Reactome R-DCA-1119341; GO: carbohydrate derivative biosynthetic process (GO:1901137)

Inferred computationally, by protein orthology, from the curated rice pathway; names of forms and residue numbers follow that pathway's proteins.

Parent pathway: Secondary metabolism

Steps (the source gives no order):

Step 1. D-ononitol+galactinol->D-galactosylononitol+myo-inositol
Reaction: D-ononitol + galactinol => D-galactosylononitol + myo-inositol
Compartment: cytosol
Where:
  galactinol = alpha-D-galactosyl-(1->3)-1D-myo-inositol

Step 2. D-pinitol+galactinol->galactopinitol A+myo-inositol
Reaction: D-pinitol + galactinol => galactopinitol A + myo-inositol
Compartment: cytosol
Catalysed by: galactosyltransferase family, hexosyltransferase activity (EC 2.4.1)
Where:
  galactosyltransferase family = any of LOC108205495, Homologues of galactosyltransferase (LOC_OS02G35870.1), Homologues of galactosyltransferase family protein (LOC_OS08G03670.1)
  Homologues of galactosyltransferase (LOC_OS02G35870.1) = any of LOC108215618, LOC108216097, LOC108228134
  Homologues of galactosyltransferase family protein (LOC_OS08G03670.1) = any of DCAR_007869, LOC108205202

Genes (6): DCAR_007869, LOC108205202, LOC108205495, LOC108215618, LOC108216097, LOC108228134